L-asparagine biosynthesis in Odontophorus gujanensis

Class: Amino-acid biosynthesis. Proteins placed by automatic annotation (unreviewed entries).

Sub-pathway: L-asparagine from L-aspartate (L-Gln route)
Step 1 of 1: asparagine synthase (glutamine-hydrolyzing) (EC 6.3.5.4). Genes: Asns (ODOGUJ_R02420, A0A7K9YM76)
  L-aspartate + L-glutamine + ATP + H2O = L-asparagine + L-glutamate + AMP + diphosphate + H(+) [RHEA:12228]
